Organism: Physcomitrium patens
Source: MapMan bin assignment (MapMan 3, cosmoss V1.6)

Genes assigned to this bin (5):
Pp1s30_262V6.1, Pp1s348_31V6.1, Pp1s348_32V6.1, Pp1s51_315V6.1, Pp1s66_287V6.1

MapMan bin: tetrapyrrole synthesis > magnesium chelatase
Identifier: 19.10
Parent bin: tetrapyrrole synthesis
